L-asparagine biosynthesis II

Organism: Cicer arietinum ICC4958
Source: Carietinum_icc4958Cyc enzyme list, placed on PMN pathways by enzyme name (computationally predicted pathway/genome database)

Identifier: ASPARAGINESYN-PWY
Synonyms: L-asparagine - L-aspartate pathway
Pathway class: L-asparagine Biosynthesis
Part of: superpathway of L-asparagine biosynthesis
Evidence in the reference record: experimental

Reaction steps:
1. ATP + L-aspartate + ammonium => diphosphate + AMP + L-asparagine + H+ (EC 6.3.1.1; ASNSYNA-RXN)
   enzyme: asparagine synthetase, encoded by Ca_13767, Ca_13769, Ca_16952, Ca_03782, Ca_12303

Genes (5): Ca_13767, Ca_13769, Ca_16952, Ca_03782, Ca_12303
